A KEGG organism pathway
Organism: Kluyvera cryocrescens (Prokaryotes > Bacteria > Enterobacteria > Kluyvera)
Projected from a reference pathway through KEGG orthologs, so not all of it need apply to this organism.

[Reaction sequence 1]
(1) L-Arginine => N2-Succinyl-L-arginine. Succinyl-CoA + L-Arginine <=> CoA + N2-Succinyl-L-arginine (R00832, EC 2.3.1.109). Catalysed by arginine N-succinyltransferase: astA (RIN60_13155).
(2) N2-Succinyl-L-arginine => N2-Succinyl-L-ornithine. N2-Succinyl-L-arginine + 2 H2O <=> N2-Succinyl-L-ornithine + CO2 + 2 Ammonia (R04189, EC 3.5.3.23). Catalysed by succinylarginine dihydrolase: astB (RIN60_13145).
(3) N2-Succinyl-L-ornithine => N-Succinyl-L-glutamate 5-semialdehyde. N2-Succinyl-L-ornithine + 2-Oxoglutarate <=> N-Succinyl-L-glutamate 5-semialdehyde + L-Glutamate (R04217, EC 2.6.1.81). Catalysed by succinylornithine aminotransferase: RIN60_13160.
(4) N-Succinyl-L-glutamate 5-semialdehyde => N-Succinyl-L-glutamate. N-Succinyl-L-glutamate 5-semialdehyde + NAD+ + H2O <=> N-Succinyl-L-glutamate + NADH + H+ (R05049, EC 1.2.1.71). Catalysed by succinylglutamic semialdehyde dehydrogenase: astD (RIN60_13150).
(5) N-Succinyl-L-glutamate => L-Glutamate. N-Succinyl-L-glutamate + H2O <=> L-Glutamate + Succinate (R00411, EC 3.5.1.96). Catalysed by succinylglutamate desuccinylase: astE (RIN60_13140).

[Reaction sequence 2]
(1) L-Glutamate => L-Glutamyl 5-phosphate. ATP + L-Glutamate <=> ADP + L-Glutamyl 5-phosphate (R00239, EC 2.7.2.11). Catalysed by glutamate 5-kinase: proB (RIN60_18235).
(2) L-Glutamyl 5-phosphate => L-Glutamate 5-semialdehyde. L-Glutamate 5-semialdehyde + Orthophosphate + NADP+ <=> L-Glutamyl 5-phosphate + NADPH + H+ (R03313, EC 1.2.1.41). Catalysed by glutamate-5-semialdehyde dehydrogenase: proA (RIN60_18230).
(3) L-Glutamate 5-semialdehyde <=> (S)-1-Pyrroline-5-carboxylate. L-Glutamate 5-semialdehyde <=> (S)-1-Pyrroline-5-carboxylate + H2O (R03314). Non-enzymatic.
(4) (S)-1-Pyrroline-5-carboxylate <=> L-Proline. L-Proline + NADP+ <=> (S)-1-Pyrroline-5-carboxylate + NADPH + H+ (R01251, EC 1.5.1.2). Catalysed by pyrroline-5-carboxylate reductase: proC (RIN60_17795).

[Reaction sequence 3]
(1) L-Arginine => L-Ornithine. L-Arginine + H2O <=> L-Ornithine + Urea (R00551, EC 3.5.3.1). Catalysed by arginase: RIN60_11790.
(2) L-Ornithine => Putrescine. L-Ornithine <=> Putrescine + CO2 (R00670, EC 4.1.1.17). Catalysed by ornithine decarboxylase: RIN60_03625, speF (RIN60_16415).

[Reaction sequence 4]
(1) L-Proline => (S)-1-Pyrroline-5-carboxylate. L-Proline + Quinone <=> (S)-1-Pyrroline-5-carboxylate + Hydroquinone (R01253, EC 1.5.5.2). Catalysed by RHH-type transcriptional regulator, proline utilization regulon repressor / proline dehydrogenase / delta 1-pyrroline-5-carboxylate dehydrogenase: putA (RIN60_14070).
(2) (S)-1-Pyrroline-5-carboxylate <=> L-Glutamate 5-semialdehyde. L-Glutamate 5-semialdehyde <=> (S)-1-Pyrroline-5-carboxylate + H2O (R03314). Non-enzymatic.
(3) L-Glutamate 5-semialdehyde => L-Glutamate. L-Glutamate 5-semialdehyde + NADP+ + H2O <=> L-Glutamate + NADPH + H+ (R13148, EC 1.2.1.88). Catalysed by RHH-type transcriptional regulator, proline utilization regulon repressor / proline dehydrogenase / delta 1-pyrroline-5-carboxylate dehydrogenase: putA.

[Reaction sequence 5 (genes listed for only part of it)]
(1) L-Arginine => Agmatine. L-Arginine <=> Agmatine + CO2 (R00566, EC 4.1.1.19). Catalysed by arginine decarboxylase: RIN60_06115, adiA (RIN60_14685); arginine decarboxylase: speA (RIN60_03810).
(2) Agmatine => Putrescine. Agmatine + H2O <=> Putrescine + Urea (R01157, EC 3.5.3.11). Catalysed by agmatinase: speB (RIN60_03815).
(3) New starting compound: S-Adenosyl-L-methionine => S-Adenosylmethioninamine. Reaction R00178. No gene is listed for this step.
(4) S-Adenosylmethioninamine + Putrescine => Spermidine. Reaction R01920. No gene is listed for this step.

[Further reactions]
  N4-Acetylaminobutanal => 4-Acetamidobutanoate. N4-Acetylaminobutanal + NAD+ + H2O <=> 4-Acetamidobutanoate + NADH + H+ (R05050, EC 1.2.1.3). Catalysed by aldehyde dehydrogenase (NAD+): RIN60_07165.
  (S)-1-Pyrroline-5-carboxylate <=> L-Proline. L-Proline + NAD+ <=> (S)-1-Pyrroline-5-carboxylate + NADH + H+ (R01248, EC 1.5.1.2). Catalysed by pyrroline-5-carboxylate reductase: proC.
  4-Guanidinobutanamide => 4-Guanidinobutanoate. 4-Guanidinobutanamide + H2O <=> 4-Guanidinobutanoate + Ammonia (R03180, EC 3.5.1.4). Catalysed by amidase: RIN60_09545.
  Agmatine => N-Carbamoylputrescine. Agmatine + H2O <=> N-Carbamoylputrescine + Ammonia (R01416, EC 3.5.3.12). Catalysed by agmatine deiminase: RIN60_18140.
  4-Aminobutyraldehyde => 4-Aminobutanoate. 4-Aminobutyraldehyde + NADP+ + H2O <=> 4-Aminobutanoate + NADPH + H+ (R01986, EC 1.2.1.3). Catalysed by aldehyde dehydrogenase (NAD+): RIN60_07165.
  4-Aminobutyraldehyde => 4-Aminobutanoate. 4-Aminobutyraldehyde + NAD+ + H2O <=> 4-Aminobutanoate + NADH + H+ (R02549, EC 1.2.1.19, 1.2.1.3). Catalysed by aldehyde dehydrogenase (NAD+): RIN60_07165; aminobutyraldehyde dehydrogenase: patD (RIN60_10745).
  Putrescine => N-Acetylputrescine. Acetyl-CoA + Putrescine <=> CoA + N-Acetylputrescine (R01154, EC 2.3.1.57). Catalysed by diamine N-acetyltransferase: speG (RIN60_07955).
  Putrescine => 4-Aminobutyraldehyde. Putrescine + 2-Oxoglutarate <=> 4-Aminobutyraldehyde + L-Glutamate (R01155, EC 2.6.1.82). Catalysed by putrescine aminotransferase: ygjG (RIN60_03200).
  L-Glutamate 5-semialdehyde => L-Glutamate. L-Glutamate 5-semialdehyde + NAD+ + H2O <=> L-Glutamate + NADH + H+ (R00245, EC 1.2.1.88). Catalysed by RHH-type transcriptional regulator, proline utilization regulon repressor / proline dehydrogenase / delta 1-pyrroline-5-carboxylate dehydrogenase: putA.
  (S)-1-Pyrroline-5-carboxylate => L-Glutamate. (S)-1-Pyrroline-5-carboxylate + NAD+ + 2 H2O <=> L-Glutamate + NADH + H+ (R00707, EC 1.2.1.88). Catalysed by RHH-type transcriptional regulator, proline utilization regulon repressor / proline dehydrogenase / delta 1-pyrroline-5-carboxylate dehydrogenase: putA.
  L-1-Pyrroline-3-hydroxy-5-carboxylate => Hydroxyproline. Hydroxyproline + NAD+ <=> L-1-Pyrroline-3-hydroxy-5-carboxylate + NADH + H+ (R03291, EC 1.5.1.2). Catalysed by pyrroline-5-carboxylate reductase: proC.
  L-1-Pyrroline-3-hydroxy-5-carboxylate => Hydroxyproline. Hydroxyproline + NADP+ <=> L-1-Pyrroline-3-hydroxy-5-carboxylate + NADPH + H+ (R03293, EC 1.5.1.2). Catalysed by pyrroline-5-carboxylate reductase: proC.
  L-4-Hydroxyglutamate semialdehyde => L-erythro-4-Hydroxyglutamate. L-erythro-4-Hydroxyglutamate + NADH + H+ <=> L-4-Hydroxyglutamate semialdehyde + NAD+ + H2O (R05051, EC 1.2.1.88). Catalysed by RHH-type transcriptional regulator, proline utilization regulon repressor / proline dehydrogenase / delta 1-pyrroline-5-carboxylate dehydrogenase: putA.
  L-erythro-4-Hydroxyglutamate => (4R)-4-Hydroxy-2-oxoglutarate. L-erythro-4-Hydroxyglutamate + 2-Oxoglutarate <=> (4R)-4-Hydroxy-2-oxoglutarate + L-Glutamate (R05052, EC 2.6.1.1). Catalysed by aspartate aminotransferase: RIN60_15145.
  L-1-Pyrroline-3-hydroxy-5-carboxylate => L-erythro-4-Hydroxyglutamate. L-1-Pyrroline-3-hydroxy-5-carboxylate + NAD+ + 2 H2O <=> L-erythro-4-Hydroxyglutamate + NADH + H+ (R04444, EC 1.2.1.88). Catalysed by RHH-type transcriptional regulator, proline utilization regulon repressor / proline dehydrogenase / delta 1-pyrroline-5-carboxylate dehydrogenase: putA.
  L-1-Pyrroline-3-hydroxy-5-carboxylate => L-erythro-4-Hydroxyglutamate. L-1-Pyrroline-3-hydroxy-5-carboxylate + NADP+ + 2 H2O <=> L-erythro-4-Hydroxyglutamate + NADPH + H+ (R04445, EC 1.2.1.88). Catalysed by RHH-type transcriptional regulator, proline utilization regulon repressor / proline dehydrogenase / delta 1-pyrroline-5-carboxylate dehydrogenase: putA.

The pathway described above: Arginine and proline metabolism - Kluyvera cryocrescens
KEGG pathway kcy00330
Class: Metabolism > Amino acid metabolism

[Modules complete in this genome]
  Polyamine biosynthesis, arginine => ornithine => putrescine (M00134)
  Proline biosynthesis, glutamate => proline (M00015)
  Arginine succinyltransferase pathway, arginine => glutamate (M00879)
  Proline degradation, proline => glutamate (M00970)
